Urea cycle in Heyndrickxia oleronia

Class: Nitrogen metabolism. Proteins placed by automatic annotation (unreviewed entries).

Sub-pathway: L-ornithine and urea from L-arginine
Step 1 of 1: arginase (EC 3.5.3.1). Genes: BWZ43_15805 (A0A8E2LDM8)
  L-arginine + H2O = urea + L-ornithine [RHEA:20569]
